Pathway: Two-component system - Pyrobaculum islandicum
KEGG pathway pis02020
Organism: Pyrobaculum islandicum (Prokaryotes > Archaea > Thermoproteota > Pyrobaculum)
Derived from the reference map by orthology, which does not show that the pathway is active here.
Only part of this genome's gene assignments is listed here.
Class: Environmental Information Processing > Signal transduction

## Genes
  Pisl_1691: Malate dehydrogenase (oxaloacetate-decarboxylating) [K00027; EC 1.1.1.38]
  Pisl_1352: cytochrome bd quinol oxidase subunit 1 apoprotein [K00425; EC 7.1.1.7]
  Pisl_1353: cytochrome bd quinol oxidase subunit 1 apoprotein [K00425; EC 7.1.1.7]
  Pisl_0813: acetyl-CoA C-acyltransferase [K00626; EC 2.3.1.9]
  Pisl_1301: acetyl-CoA acetyltransferase [K00626; EC 2.3.1.9]
  Pisl_1437: Thiolase [K00626; EC 2.3.1.9]
  Pisl_0144: L-glutamine synthetase [K01915; EC 6.3.1.2]
  Pisl_1455: nitrogen regulatory protein P-II 1 [K04751]
  Pisl_0197: nickel-dependent hydrogenase, large subunit [K06281; EC 1.12.99.6]
  Pisl_0200: Nickel-iron dehydrogenase small subunit, N-terminal domain protein [K06282; EC 1.12.99.6]
  Pisl_0956: type II secretion system protein E [K07332]
